Tetrahydrofolate interconversion in Marinobacter litoralis

Class: One-carbon metabolism. Proteins placed by automatic annotation (unreviewed entries).

Member: glycine hydroxymethyltransferase (EC 2.1.2.1). Genes: glyA2 (DOQ08_03108, A0A3M2R9H2)
  (6R)-5,10-methylene-5,6,7,8-tetrahydrofolate + glycine + H2O = (6S)-5,6,7,8-tetrahydrofolate + L-serine [RHEA:15481]
Member: methylenetetrahydrofolate reductase (NADH) (EC 1.5.1.54); methylenetetrahydrofolate reductase [NAD(P)H] (EC 1.5.1.20). Genes: metF (DOQ08_01600, A0A3M2RG41)
  (6S)-5-methyl-5,6,7,8-tetrahydrofolate + NAD(+) = (6R)-5,10-methylene-5,6,7,8-tetrahydrofolate + NADH + H(+) [RHEA:19821]
Member: methylenetetrahydrofolate dehydrogenase (NADP(+)) (EC 1.5.1.5); methenyltetrahydrofolate cyclohydrolase (EC 3.5.4.9). Genes: folD (DOQ08_00662, A0A3M2RLB5)
  (6R)-5,10-methylene-5,6,7,8-tetrahydrofolate + NADP(+) = (6R)-5,10-methenyltetrahydrofolate + NADPH [RHEA:22812]
  (6R)-5,10-methenyltetrahydrofolate + H2O = (6R)-10-formyltetrahydrofolate + H(+) [RHEA:23700]
